Vesicle trafficking > ER export trafficking > Coat protein II (COPII) coatomer machinery > coat protein complex > scaffolding component Sec13
Chlamydomonas reinhardtii, MapMan bin assignment (PLAZA 5.0)

Identifier: 22.1.1.1.1
Parent bin: Vesicle trafficking > ER export trafficking > Coat protein II (COPII) coatomer machinery > coat protein complex

Genes assigned to this bin (1):
- CHLRE_17g715750v5 (uncharacterized protein)
